Murein Recycling in Paenibacillus curdlanolyticus YK9
Subsystem of EMBL GEMs Paenibacillus curdlanolyticus YK9, a genome-scale metabolic model of Paenibacillus curdlanolyticus YK9. It holds 12 reactions and 9 genes.
The model file names no subsystems; reactions are grouped by the subsystem or pathway that their identifiers have in BiGG, VMH, KEGG or MetaCyc, so a group may be only a fragment of its pathway.

1. Murein D,D-endopeptidase (murein4px4p) (periplasm)
   H2O + Two disacharide linked murein units, tetrapeptide corsslinked tetrapeptide (A2pm->D-ala) (middle of chain) => Two linked disacharide tetrapeptide murein units (uncrosslinked, middle of chain)  (periplasm)

2. Murein lytic transglycosylase (murein4p4p) (periplasm)
   Two linked disacharide tetrapeptide murein units (uncrosslinked, middle of chain) => 2 N-Acetyl-D-glucosamine(anhydrous)N-Acetylmuramyl-tetrapeptide  (periplasm)
   Genes: WP_006036316.1 or WP_006039524.1 or WP_006040269.1

3. N-Acetyl-D-glucosamine(anhydrous)N-Acetylmuramyl-tetrapeptide amidase (periplasm)
   N-Acetyl-D-glucosamine(anhydrous)N-Acetylmuramyl-tetrapeptide + H2O => L-alanine-D-glutamate-meso-2,6-diaminoheptanedioate-D-alanine + N-Acetyl-D-glucosamine(anhydrous)N-Acetylmuramic acid  (periplasm)
   Genes: WP_006036997.1

4. Tetrapeptide L,D-carboxypeptidase (periplasm)
   L-alanine-D-glutamate-meso-2,6-diaminoheptanedioate-D-alanine + H2O => L-alanine-D-glutamate-meso-2,6-diaminoheptanedioate + D-Alanine  (periplasm)

5. Tripeptide (LalaDgluMdap) transport via ABC system (periplasm)
   ATP [cytosol] + H2O [cytosol] + L-alanine-D-glutamate-meso-2,6-diaminoheptanedioate [periplasm] => L-alanine-D-glutamate-meso-2,6-diaminoheptanedioate [cytosol] + ADP [cytosol] + H+ [cytosol] + Phosphate [cytosol]

6. L-alanyl-gamma-D-glutamyl-meso-diaminopimelate hydrolase
   L-alanine-D-glutamate-meso-2,6-diaminoheptanedioate + H2O => Meso-2,6-Diaminoheptanedioate + L-alanine-D-glutamate  (cytosol)

7. L-alanyl-gamma-glutamate epimerase, EC 5.1.1.20
   L-alanine-D-glutamate <=> L-alanine-L-glutamate  (cytosol)

8. L-alanyl-gamma-L-glutamate peptidase, EC 3.4.13.18
   L-alanine-L-glutamate + H2O => L-Alanine + L-Glutamate  (cytosol)
   Genes: WP_006039344.1

9. N-Acetyl-D-glucosamine(anhydrous)N-Acetylmuramyl-tetrapeptide L,D-carboxypeptidase (periplasmic)
   N-Acetyl-D-glucosamine(anhydrous)N-Acetylmuramyl-tetrapeptide + H2O => D-Alanine + N-Acetyl-D-glucosamine(anhydrous)N-Acetylmuramyl-tripeptide  (periplasm)

10. N-Acetyl-D-glucosamine(anhydrous)N-Acetylmuramyl-tripeptide amidase (periplasm)
   N-Acetyl-D-glucosamine(anhydrous)N-Acetylmuramyl-tripeptide + H2O => L-alanine-D-glutamate-meso-2,6-diaminoheptanedioate + N-Acetyl-D-glucosamine(anhydrous)N-Acetylmuramic acid  (periplasm)
   Genes: WP_006036997.1

11. Murein L,D-endopeptidase (murein5px3p) (periplasm)
   H2O + Two disacharide linked murein units, pentapeptide corsslinked tripeptide (A2pm->A2pm) (middle of chain) => Two linked disacharide pentapeptide and tripeptide murein units (uncrosslinked, middle of chain)  (periplasm)
   Genes: WP_006036639.1 or WP_006037272.1 or WP_006037518.1 or WP_006039974.1

12. Murein lytic transglycosylase (murein4p3p) (periplasm)
   Two linked disacharide tetrapeptide and tripeptide murein units (uncrosslinked, middle of chain) => N-Acetyl-D-glucosamine(anhydrous)N-Acetylmuramyl-tripeptide + N-Acetyl-D-glucosamine(anhydrous)N-Acetylmuramyl-tetrapeptide  (periplasm)
   Genes: WP_006036316.1 or WP_006039524.1 or WP_006040269.1